Organism: Geodermatophilus dictyosporus. Proteins placed by automatic annotation (unreviewed entries).

Sub-pathway: L-serine from 3-phospho-D-glycerate
Step 1 of 3: phosphoglycerate dehydrogenase (EC 1.1.1.95); 2-oxoglutarate reductase (EC 1.1.1.399). Genes: SAMN05660464_0822 (A0A1I5JLJ4), SAMN05660464_1378 (A0A1I5KS52)
  (2R)-3-phosphoglycerate + NAD(+) = 3-phosphooxypyruvate + NADH + H(+) [RHEA:12641]
  (R)-2-hydroxyglutarate + NAD(+) = 2-oxoglutarate + NADH + H(+) [RHEA:49612]
Step 2 of 3: phosphoserine transaminase (EC 2.6.1.52). Genes: serC (SAMN05660464_2487, A0A1I5NFW2)
  O-phospho-L-serine + 2-oxoglutarate = 3-phosphooxypyruvate + L-glutamate [RHEA:14329]
  4-(phosphooxy)-L-threonine + 2-oxoglutarate = (R)-3-hydroxy-2-oxo-4-phosphooxybutanoate + L-glutamate [RHEA:16573]
Step 3 of 3: phosphoserine phosphatase (EC 3.1.3.3). Genes: SAMN05660464_3563 (A0A1I5RIF5)
  O-phospho-D-serine + H2O = D-serine + phosphate [RHEA:24873]
  O-phospho-L-serine + H2O = L-serine + phosphate [RHEA:21208]

Pathway: L-serine biosynthesis (amino-acid biosynthesis) in Geodermatophilus dictyosporus.
